# RNA processing > ribonuclease activities > RNA-dependent RNase P complex > component RPP29/POP4

Organism: Triticum aestivum
Source: MapMan bin assignment (PLAZA 5.0)

Genes assigned to this bin (5):
TraesCS1D03G0708200, LOC123136790, LOC123059893, LOC123094053, LOC123189789

Identifier: 16.6.3.4
Parent bin: RNA processing > ribonuclease activities > RNA-dependent RNase P complex
